Organism: Candidatus Saccharibacteria bacterium GW2011 GWC2 44 17, genome GCA_001029695.1 (Other_Bacteria); 2 of 4 orthologous groups of one pathway present.

- SerB, Phosphoserine phosphatase (COG0560; EC 3.1.3.3): UW38_C0001G0018 (AKM79889.1, 270 aa)
  (1) O-phospho-L-serine + H2O = L-serine + phosphate. (2) O-phospho-D-serine + H2O = D-serine + phosphate
- GlyA, Glycine/serine hydroxymethyltransferase (COG0112; EC 2.1.2.1): UW38_C0001G0481 (AKM80334.1, 425 aa)
  (6R)-5,10-methylene-5,6,7,8-tetrahydrofolate + glycine + H2O = (6S)-5,6,7,8-tetrahydrofolate + L-serine
Not found in this genome: SerA (COG0111), SerC (COG1932)

Pathway or system: Serine biosynthesis.
